Pathway: Homologous recombination - Corynebacterium glucuronolyticum
KEGG pathway cglu03440
Organism: Corynebacterium glucuronolyticum (Prokaryotes > Bacteria > Actinomycetota > Corynebacterium)
Projected from a reference pathway through KEGG orthologs, so not all of it need apply to this organism.
Class: Genetic Information Processing > Replication and repair

Homologous recombination (HR) is essential for the accurate repair of DNA double-strand breaks (DSBs), potentially lethal lesions. HR takes place in the late S-G2 phase of the cell cycle and involves the generation of a single-stranded region of DNA, followed by strand invasion, formation of a Holliday junction, DNA synthesis using the intact strand as a template, branch migration and resolution. It is investigated that RecA/Rad51 family proteins play a central role. The breast cancer susceptibility protein Brca2 and the RecQ helicase BLM (Bloom syndrome mutated) are tumor suppressors that maintain genome integrity, at least in part, through HR.

[Genes]
* I6J20_00490: single-stranded DNA-binding protein [K03111]
* I6J20_10260: single-stranded DNA-binding protein [K03111]
* recF (I6J20_10005): DNA replication/repair protein RecF [K03629]
* recO (I6J20_01185): DNA repair protein RecO [K03584]
* recR (I6J20_08370): recombination protein RecR [K06187]
* recA (I6J20_02545): recombinase RecA [K03553]
* polA (I6J20_04295): DNA polymerase I [K02335; EC 2.7.7.7]
* ruvA (I6J20_03005): Holliday junction branch migration protein RuvA [K03550]
* ruvB (I6J20_03010): Holliday junction branch migration DNA helicase RuvB [K03551; EC 5.6.2.4]
* ruvC (I6J20_03000): crossover junction endodeoxyribonuclease RuvC [K01159; EC 3.1.21.10]
* I6J20_00650: hypothetical protein [K03655; EC 5.6.2.4]
* I6J20_04360: ATP-dependent DNA helicase RecG [K03655; EC 5.6.2.4]
* I6J20_10590: putative DNA binding domain-containing protein [K03655; EC 5.6.2.4]
* dnaE (I6J20_01865): DNA polymerase III subunit alpha [K02337; EC 2.7.7.7]
* I6J20_04745: 3'-5' exonuclease [K02337; EC 2.7.7.7]
* dnaN (I6J20_10010): DNA polymerase III subunit beta [K02338; EC 2.7.7.7]
* I6J20_08380: DNA polymerase III subunit gamma and tau [K02343; EC 2.7.7.7]
* holA (I6J20_00925): DNA polymerase III subunit delta [K02340; EC 2.7.7.7]
* I6J20_08075: DNA polymerase III subunit delta' [K02341; EC 2.7.7.7]
* I6J20_01925: DNA polymerase III subunit epsilon [K02342; EC 2.7.7.7]
* I6J20_04465: 3'-5' exonuclease [K02342; EC 2.7.7.7]
* I6J20_08345: DNA polymerase III subunit epsilon [K02342; EC 2.7.7.7]
* I6J20_09630: DNA polymerase III subunit epsilon [K02342; EC 2.7.7.7]
* I6J20_03240: primosomal protein N' [K04066; EC 5.6.2.4]
